EMBL GEMs Aquimarina muelleri DSM 19832: Transport, Outer Membrane
Organism: Aquimarina muelleri DSM 19832
25 reactions and 7 genes.
The model file names no subsystems; reactions are grouped by the subsystem or pathway that their identifiers have in BiGG, VMH, KEGG or MetaCyc, so a group may be only a fragment of its pathway.

reaction | equation | compartment | EC | gene rule | PMID
3MBtex: 3-methylbutanoic acid transport via diffusion (extracellular to periplasm) | 3-Methylbutanoic acid [extracellular space] <-> 3-Methylbutanoic acid [periplasm] | several | - | WP_027411828.1 or WP_027411907.1 | -
4HBALDtex: 4-hydroxybenzaldehyde transport via diffusion (extracellular to periplasm) | 4-Hydroxybenzaldehyde [extracellular space] <-> 4-Hydroxybenzaldehyde [periplasm] | several | - | WP_027411828.1 or WP_027411907.1 | -
ASO4tex: Arsenate transporter (extracellular to periplasm) | Arsenate [extracellular space] <-> Arsenate [periplasm] | several | - | WP_027411828.1 or WP_027411907.1 | -
BZALtex: Benzaldehyde transport via diffusion (Extra-organism to periplasm) | Benzaldehyde [periplasm] <-> Benzaldehyde [extracellular space] | several | - | WP_027411828.1 or WP_027411907.1 | -
CHOLS_ex: CHOLS LPAREN ex RPAREN | Choline sulfate [extracellular space] <-> Choline sulfate [periplasm] | several | - | WP_027412989.1 | -
CPGNtonex: Coprogen transport via ton system (extracellular) | Coprogen [extracellular space] + H+ [periplasm] -> H+ [cytosol] + Coprogen [periplasm] | several | - | - | -
DDCAtexi: Fatty acid (dodecanoate) transport via facilitated irreversible diffusion (extracellular to periplasm) | Dodecanoate (n-C12:0) [extracellular space] -> Dodecanoate (n-C12:0) [periplasm] | several | - | WP_027411511.1 | -
FEENTERtonex: Fe-enterobactin transport via ton system (extracellular) | Fe-enterobactin [extracellular space] + H+ [periplasm] -> H+ [cytosol] + Fe-enterobactin [periplasm] | several | - | - | -
GUAtex: Guanine transport via diffusion (extracellular to periplasm) | Guanine [extracellular space] <-> Guanine [periplasm] | several | - | WP_027411828.1 or WP_027411907.1 | -
HCO3tex: Bicarbonate transport via diffusion (extracellular to periplasm) | Bicarbonate [extracellular space] <-> Bicarbonate [periplasm] | several | - | - | -
HDCAtexi: Hexadecanoate transport via facilitated irreversible diffusion (extracellular to periplasm) | Hexadecanoate (n-C16:0) [extracellular space] -> Hexadecanoate (n-C16:0) [periplasm] | several | - | WP_027411511.1 | -
HDCEAtexi: Hexadecenoate transport via facilitated irreversible diffusion (extracellular to periplasm) | Hexadecenoate (n-C16:1) [extracellular space] -> Hexadecenoate (n-C16:1) [periplasm] | several | - | WP_027411511.1 | -
IBTtex: Isobutyrate transport via diffusion (extracellular to periplasm) | Isobutyrate [extracellular space] <-> Isobutyrate [periplasm] | several | - | WP_027411828.1 or WP_027411907.1 | -
K2L4Atex: KDO(2)-lipid IV A transport via vector (periplasm to extracellular) | KDO(2)-lipid IV(A) [periplasm] -> KDO(2)-lipid IV(A) [extracellular space] | several | - | - | -
OCDCAtexi: Octadecanoate transport via facilitated irreversible diffusion (extracellular to periplasm) | Octadecanoate (n-C18:0) [extracellular space] -> Octadecanoate (n-C18:0) [periplasm] | several | - | WP_027411511.1 | -
OCDCEAtexi: Octadecenoate (n-C18:1) transport via facilitated irreversible diffusion (extracellular to periplasm) | Octadecenoate (n-C18:1) [extracellular space] -> Octadecenoate (n-C18:1) [periplasm] | several | - | WP_027411511.1 | -
OXFOtex: Oxalate:Formate antiporter (extracellular to periplasm) | Oxalate [extracellular space] <-> Oxalate [periplasm] | several | - | WP_027411828.1 or WP_027411907.1 | -
SALCHS4FEtonex: Salmochelin S4 Fe III transport via ton system extracellular | H+ [periplasm] + Salmochelin-S4-Fe-III [extracellular space] -> H+ [cytosol] + Salmochelin-S4-Fe-III [periplasm] | several | - | - | -
TOLtex: Toluene  outer membrane porin transport | Toluene [extracellular space] <-> Toluene [periplasm] | several | - | WP_027411828.1 or WP_027411907.1 | -
TTDCAtexi: Tetradecanoate transport via facilitated irreversible diffusion (extracellular to periplasm) | Tetradecanoate (n-C14:0) [extracellular space] -> Tetradecanoate (n-C14:0) [periplasm] | several | - | WP_027411511.1 | -
TTDCEAtexi: Tetradecenoate transport via facilitated irreversible diffusion (extracellular to periplasm) | Tetradecenoate (n-C14:1) [extracellular space] -> Tetradecenoate (n-C14:1) [periplasm] | several | - | WP_027411511.1 | -
NOVBCNtex: Novobiocin transport via diffusion (extracellular to periplasm) | Novobiocin [extracellular space] <-> Novobiocin [periplasm] | several | - | none (spontaneous) | -
NOVBCNtpp: Novobiocin transport via TolC system | H+ [periplasm] + Novobiocin [periplasm] -> H+ [cytosol] + Novobiocin [extracellular space] | several | - | WP_027410877.1 and WP_027410878.1 and WP_027413090.1 | -
RFAMPtex: Rifampin transport via diffusion (extracellular to periplasm) | Rifampin [extracellular space] <-> Rifampin [periplasm] | several | - | none (spontaneous) | -
RFAMPtpp: Rifampin transport via TolC system | H+ [periplasm] + Rifampin [periplasm] -> H+ [cytosol] + Rifampin [extracellular space] | several | - | WP_027410877.1 and WP_027410878.1 and WP_027413090.1 | -